Organism: Aegilops tauschii
Source: MapMan bin assignment (PLAZA 5.0)

Uridylate kinase (4):
AET2Gv20058100, AET2Gv20334400, AET3Gv20296900, AET7Gv20430600

Plastidial UMP kinase (1):
AET3Gv21207500

MapMan bin: Nucleotide metabolism > pyrimidines > phosphotransfers
Identifier: 6.2.3
Parent bin: Nucleotide metabolism > pyrimidines
Child terms with annotated genes: Nucleotide metabolism > pyrimidines > phosphotransfers > uridylate kinase (4); Nucleotide metabolism > pyrimidines > phosphotransfers > plastidial UMP kinase (PUMPKIN) (1)
